Amino sugar and nucleotide sugar metabolism - Psychrobacillus glaciei
KEGG pathway psyo00520
Organism: Psychrobacillus glaciei (Prokaryotes > Bacteria > Bacilli > Psychrobacillus)
Derived from the reference map by orthology, which does not show that the pathway is active here.
Class: Metabolism > Glycan biosynthesis and metabolism

[UDP-MurNAc biosynthesis, Fru-6P => UDP-MurNAc (module M00995, complete in this genome)]
1. D-Fructose 6-phosphate => D-Glucosamine 6-phosphate. L-Glutamine + D-Fructose 6-phosphate <=> L-Glutamate + D-Glucosamine 6-phosphate (R00768, EC 2.6.1.16). Catalysed by glutamine---fructose-6-phosphate transaminase (isomerizing): glmS (PB01_19495).
2. D-Glucosamine 6-phosphate <=> alpha-D-Glucosamine 1-phosphate. alpha-D-Glucosamine 1-phosphate <=> D-Glucosamine 6-phosphate (R02060, EC 5.4.2.10). Catalysed by phosphoglucosamine mutase: PB01_19555.
3. alpha-D-Glucosamine 1-phosphate => N-Acetyl-alpha-D-glucosamine 1-phosphate. Acetyl-CoA + alpha-D-Glucosamine 1-phosphate <=> CoA + N-Acetyl-alpha-D-glucosamine 1-phosphate (R05332, EC 2.3.1.157). Catalysed by bifunctional UDP-N-acetylglucosamine pyrophosphorylase / glucosamine-1-phosphate N-acetyltransferase: PB01_00275.
4. N-Acetyl-alpha-D-glucosamine 1-phosphate => UDP-N-acetyl-alpha-D-glucosamine. UTP + N-Acetyl-alpha-D-glucosamine 1-phosphate <=> Diphosphate + UDP-N-acetyl-alpha-D-glucosamine (R00416, EC 2.7.7.23). Catalysed by bifunctional UDP-N-acetylglucosamine pyrophosphorylase / glucosamine-1-phosphate N-acetyltransferase: PB01_00275.
5. UDP-N-acetyl-alpha-D-glucosamine => UDP-N-acetyl-3-(1-carboxyvinyl)-D-glucosamine. Phosphoenolpyruvate + UDP-N-acetyl-alpha-D-glucosamine <=> UDP-N-acetyl-3-(1-carboxyvinyl)-D-glucosamine + Orthophosphate (R00660, EC 2.5.1.7). Catalysed by UDP-N-acetylglucosamine 1-carboxyvinyltransferase: PB01_03310, murA (PB01_03445).
6. UDP-N-acetyl-3-(1-carboxyvinyl)-D-glucosamine => UDP-N-acetylmuramate. UDP-N-acetylmuramate + NAD+ <=> UDP-N-acetyl-3-(1-carboxyvinyl)-D-glucosamine + NADH + H+ (R03191, EC 1.3.1.98). Catalysed by UDP-N-acetylmuramate dehydrogenase: PB01_18095. Alternatively: UDP-N-acetylmuramate + NADP+ <=> UDP-N-acetyl-3-(1-carboxyvinyl)-D-glucosamine + NADPH + H+ (R03192, EC 1.3.1.98). Catalysed by UDP-N-acetylmuramate dehydrogenase: PB01_18095.

[UDP-Glc biosynthesis, Glc => UDP-Glc (module M00549, complete in this genome)]
1. alpha-D-Glucose => alpha-D-Glucose 6-phosphate. ATP + alpha-D-Glucose <=> ADP + alpha-D-Glucose 6-phosphate (R01786, EC 2.7.1.2). Catalysed by glucokinase: PB01_18980.
2. alpha-D-Glucose 6-phosphate <=> D-Glucose 1-phosphate. D-Glucose 1-phosphate <=> alpha-D-Glucose 6-phosphate (R00959, EC 5.4.2.2). Catalysed by phosphoglucomutase: PB01_15630.
3. D-Glucose 1-phosphate <=> UDP-glucose. UTP + D-Glucose 1-phosphate <=> Diphosphate + UDP-glucose (R00289, EC 2.7.7.9). Catalysed by UTP--glucose-1-phosphate uridylyltransferase: galU (PB01_03825), galU (PB01_04665), galU (PB01_14040).

[Further reactions]
* D-Mannose 1-phosphate <=> GDP-mannose. GTP + D-Mannose 1-phosphate <=> Diphosphate + GDP-mannose (R00885, EC 2.7.7.13). Catalysed by mannose-1-phosphate guanylyltransferase: PB01_03660.
* UDP-glucose <=> UDP-alpha-D-galactose (R00291, EC 5.1.3.2). Catalysed by UDP-glucose 4-epimerase: PB01_18775, galE (PB01_03710), PB01_14125.
* D-Glucosamine 6-phosphate => D-Fructose 6-phosphate. D-Glucosamine 6-phosphate + H2O <=> D-Fructose 6-phosphate + Ammonia (R00765, EC 3.5.99.6). Catalysed by glucosamine-6-phosphate deaminase: PB01_07085.
* N-Acetyl-D-glucosamine 6-phosphate => D-Glucosamine 6-phosphate. N-Acetyl-D-glucosamine 6-phosphate + H2O <=> D-Glucosamine 6-phosphate + Acetate (R02059, EC 3.5.1.25). Catalysed by N-acetylglucosamine-6-phosphate deacetylase: nagA (PB01_16970).
* N-Acetyl-D-glucosamine => N-Acetyl-D-glucosamine 6-phosphate. Protein N(pi)-phospho-L-histidine + N-Acetyl-D-glucosamine <=> Protein histidine + N-Acetyl-D-glucosamine 6-phosphate (R05199, EC 2.7.1.193). Catalysed by sugar PTS system EIIA component: PB01_16940; N-acetylglucosamine PTS system EIICBA or EIICB component: PB01_16935.
* Chitobiose => N-Acetyl-D-glucosamine. Chitobiose + H2O <=> 2 N-Acetyl-D-glucosamine (R00022, EC 3.2.1.52). Catalysed by beta-N-acetylhexosaminidase: PB01_18425.
* N-Acetylmuramate => N-Acetylmuramic acid 6-phosphate. N-Acetylmuramate + Protein N(pi)-phospho-L-histidine <=> N-Acetylmuramic acid 6-phosphate + Protein histidine (R08559, EC 2.7.1.192). Catalysed by sugar PTS system EIIA component: PB01_16940.
* alpha-D-Glucose 6-phosphate <=> beta-D-Fructose 6-phosphate (R02740, EC 5.3.1.9). Catalysed by glucose-6-phosphate isomerase: PB01_18950.
* alpha-D-Glucose 6-phosphate <=> D-Fructose 6-phosphate (R13199, EC 5.3.1.9). Catalysed by glucose-6-phosphate isomerase: PB01_18950.
* 1,4-beta-D-Xylan => D-Xylose. D-Xylose + 1,4-beta-D-Xylan <=> 1,4-beta-D-Xylan + H2O (R01433, EC 3.2.1.37). Catalysed by xylan 1,4-beta-xylosidase: PB01_01535.
* D-Fructose => D-Fructose 6-phosphate. ATP + D-Fructose <=> ADP + D-Fructose 6-phosphate (R00760, EC 2.7.1.4). Catalysed by fructokinase: PB01_05485.
* D-Glucose => alpha-D-Glucose 6-phosphate. Protein N(pi)-phospho-L-histidine + D-Glucose <=> Protein histidine + alpha-D-Glucose 6-phosphate (R02738, EC 2.7.1.199). Catalysed by sugar PTS system EIIA component: PB01_16940.

[Other genes on the map]
* PB01_04625: nucleotide sugar dehydrogenase [K13015; EC 1.1.1.136]
* PB01_04620: gfo/Idh/MocA family oxidoreductase [K13020; EC 1.1.1.335]
* PB01_04645: UDP-N-acetylglucosamine 2-epimerase (non-hydrolyzing) [K13019; EC 5.1.3.23]
* PB01_03860: NAD-dependent epimerase/dehydratase family protein [K15894; EC 4.2.1.115]
* gmd (PB01_03665): GDP-mannose 4,6-dehydratase [K01711; EC 4.2.1.47]
* PB01_03670: GDP-mannose 4,6 dehydratase [K15856; EC 1.1.1.281]

[Modules complete in this genome]
* UDP-Glc biosynthesis, Glc => UDP-Glc (M00549)
* UDP-GlcNAc biosynthesis, prokaryotes, Fru-6P => UDP-GlcNAc (M00909)
* UDP-MurNAc biosynthesis, Fru-6P => UDP-MurNAc (M00995)
